7-cyano-7-deazaguanine biosynthesis in Rohdeia mirabilis

Class: Purine metabolism. Proteins placed by automatic annotation (unreviewed entries).

Member: 6-carboxytetrahydropterin synthase (EC 4.1.2.50). Genes: Pla163_23270 (A0A518D175), queD (Pla163_33870, A0A518D451)
  7,8-dihydroneopterin 3'-triphosphate + H2O = 6-carboxy-5,6,7,8-tetrahydropterin + triphosphate + acetaldehyde + 2 H(+) [RHEA:27966]
Member: 7-carboxy-7-deazaguanine synthase (EC 4.3.99.3). Genes: queE (Pla163_14020, A0A518CYP0)
  6-carboxy-5,6,7,8-tetrahydropterin + H(+) = 7-carboxy-7-carbaguanine + NH4(+) [RHEA:27974]
Member: 7-cyano-7-deazaguanine synthase (EC 6.3.4.20). Genes: mazG (Pla163_13110, A0A518CYC8)
  7-carboxy-7-carbaguanine + NH4(+) + 2 ATP = 7-cyano-7-carbaguanine + 2 AMP + 2 diphosphate + 2 H(+) [RHEA:27982]
